Pathway: Homologous recombination - Rhodococcus rhodochrous
KEGG pathway rrt03440
Organism: Rhodococcus rhodochrous (Prokaryotes > Bacteria > Actinomycetota > Rhodococcus)
Projected from a reference pathway through KEGG orthologs, so not all of it need apply to this organism.
Class: Genetic Information Processing > Replication and repair

Homologous recombination (HR) is essential for the accurate repair of DNA double-strand breaks (DSBs), potentially lethal lesions. HR takes place in the late S-G2 phase of the cell cycle and involves the generation of a single-stranded region of DNA, followed by strand invasion, formation of a Holliday junction, DNA synthesis using the intact strand as a template, branch migration and resolution. It is investigated that RecA/Rad51 family proteins play a central role. The breast cancer susceptibility protein Brca2 and the RecQ helicase BLM (Bloom syndrome mutated) are tumor suppressors that maintain genome integrity, at least in part, through HR.

## Genes
- pnp (4535765_01984): polynucleotide phosphorylase [K00962; EC 2.7.7.8]
- ruvC (4535765_02125): crossover junction endodeoxyribonuclease ruvc [K01159; EC 3.1.21.10]
- dnaB_2 (4535765_04827): replicative DNA helicase [K02314; EC 5.6.2.3]
- dnaG (4535765_03084): DNA primase dnag [K02316; EC 2.7.7.101]
- polA_2 (4535765_02828): DNA polymerase I [K02335; EC 2.7.7.7]
- dnaE1 (4535765_02949): DNA polymerase III alpha subunit dnae1 [K02337; EC 2.7.7.7]
- dnaN (4535765_00014): DNA polymerase III beta subunit [K02338; EC 2.7.7.7]
- 4535765_03132: DNA polymerase III delta subunit [K02340; EC 2.7.7.7]
- dnaX_3 (4535765_00491): DNA polymerase III delta' subunit [K02341; EC 2.7.7.7]
- polC_1 (4535765_01477): DNA polymerase III [K02342; EC 2.7.7.7]
- polC_2 (4535765_03004): DNA polymerase III epsilon subunit [K02342; EC 2.7.7.7]
- polC_3 (4535765_04419): DNA polymerase III epsilon subunit [K02342; EC 2.7.7.7]
- dnaX_1 (4535765_00355): DNA polymerase III gamma subunit [K02343; EC 2.7.7.7]
- dnaX_2 (4535765_00390): DNA polymerase III gamma subunit [K02343; EC 2.7.7.7]
- ssb (4535765_04831): single-strand DNA-binding protein [K03111]
- sbcC (4535765_01193): DNA repair protein SbcC/Rad50 [K03546]
- sbcD (4535765_01192): DNA repair protein SbcD/Mre11 [K03547]
- ruvA (4535765_02126): holliday junction DNA helicase RuvA [K03550]
- ruvB (4535765_02127): holliday junction DNA helicase ruvb [K03551; EC 5.6.2.4]
- recA (4535765_02017): recombination protein RecA [K03553]
- recX (4535765_02018): regulatory protein [K03565]
- recD (4535765_01228): exodeoxyribonuclease V alpha chain [K03581; EC 3.1.11.5]
- recB (4535765_01227): exodeoxyribonuclease V subunit beta [K03582; EC 3.1.11.5]
- recC (4535765_01226): exodeoxyribonuclease V gamma chain [K03583; EC 3.1.11.5]
- recO (4535765_03095): DNA repair protein RecO (recombination protein O) [K03584]
- recF (4535765_00015): DNA replication and repair protein RecF [K03629]
- recN (4535765_02757): DNA repair protein RecN (Recombination protein N) [K03631]
- recQ_1 (4535765_01876): putative ATP-dependent DNA helicase [K03654; EC 5.6.2.4]
- recQ_2 (4535765_02151): ATP-dependent DNA helicase RecQ [K03654; EC 5.6.2.4]
- recG (4535765_01885): ATP-dependent DNA helicase RecG [K03655; EC 5.6.2.4]
- pcrA_1 (4535765_01036): ATP-dependent DNA helicase UvrD1 [K03657; EC 5.6.2.4]
- pcrA_2 (4535765_03289): UvrD/REP helicase [K03657; EC 5.6.2.4]
- pcrA_3 (4535765_03295): UvrD/REP helicase [K03657; EC 5.6.2.4]
- priA (4535765_02191): primosome assembly protein PriA [K04066; EC 5.6.2.4]
- recR (4535765_00414): recombination protein RecR [K06187]
